TRNA-queuosine biosynthesis in Mycolicibacterium neoaurum VKM Ac-1815D

Class: tRNA modification. Proteins placed by automatic annotation (unreviewed entries).

Member: tRNA-guanosine(34) preQ1 transglycosylase (EC 2.4.2.29). Genes: tgt (D174_00045, V5XIR4)
  7-aminomethyl-7-carbaguanine + guanosine(34) in tRNA = 7-aminomethyl-7-carbaguanosine(34) in tRNA + guanine [RHEA:24104]
